AMP biosynthesis via salvage pathway in Collinsella stercoris DSM 13279

Class: Purine metabolism. Proteins placed by automatic annotation (unreviewed entries).

Sub-pathway: AMP from ADP
Step 1 of 1: adenylate kinase (EC 2.7.4.3). Genes: adk (COLSTE_00670, B6G9C9)
  AMP + ATP = 2 ADP [RHEA:12973]

Sub-pathway: AMP from adenine
Step 1 of 1: adenine phosphoribosyltransferase (EC 2.4.2.7). Genes: apt (COLSTE_01571, B6GBV7)
  AMP + diphosphate = 5-phospho-alpha-D-ribose 1-diphosphate + adenine [RHEA:16609]
